Vitamin B6 metabolism - Haloimpatiens lingqiaonensis
KEGG pathway hlq00750
Organism: Haloimpatiens lingqiaonensis (Prokaryotes > Bacteria > Clostridia > Haloimpatiens)
Genes are placed on KEGG's reference pathway by orthology. The organism may not use every step.
Only part of this genome's gene assignments is listed here.
Class: Metabolism > Metabolism of cofactors and vitamins

## Reactions
* D-Ribose 5-phosphate + D-Glyceraldehyde 3-phosphate + L-Glutamine => Pyridoxal phosphate. D-Ribose 5-phosphate + D-Glyceraldehyde 3-phosphate + L-Glutamine <=> Pyridoxal phosphate + L-Glutamate + 3 H2O + Orthophosphate (R10089, EC 4.3.3.6). Catalysed by pyridoxal 5'-phosphate synthase pdxS subunit: pdxS (ACHF1L_01995).
